Metabolism of xenobiotics by cytochrome P450 in Staphylococcus pragensis
Subsystem of 1611836.4 (emmamglass/ProbioticsAndWomensHealth), a genome-scale metabolic model of Staphylococcus pragensis. It holds 20 reactions and 6 genes.
The model file names no subsystems; reactions are grouped by the subsystem or pathway that their identifiers have in BiGG, VMH, KEGG or MetaCyc, so a group may be only a fragment of its pathway.
Gene identifiers with a prefix, such as abs:AZOBR_p1130155, appear to be sequence matches in KEGG and can belong to other species.

- 2,3-Epoxyaflatoxin B1 + GSH <=> Aflatoxin B1exo-8,9-epoxide-GSH in the cytosol. glutathione-S-transferase (EC 2.5.1.18), encoded by abs:AZOBR_p1130155 or sar:SAR0971.
- 2,2-Dichlorooxirane + GSH <=> 2-(S-Glutathionyl)acetyl chloride + Cl- + H+ in the cytosol. 1,1-Dichloroethylene-Epoxide:Glutathione S-(Chloroepoxyethyl)Transferase [2-(S-Glutathionyl)Acetyl-Chloride-Forming] (EC 2.5.1.18), encoded by abs:AZOBR_p1130155 or sar:SAR0971.
- TCE + GSH <=> DCVG + H+ + Cl- in the cytosol. Trichloroethene:Glutathione S-(1,2-Dichlorovinyl)Transferase (EC 2.5.1.18), encoded by abs:AZOBR_p1130155 or sar:SAR0971.
- GSH + 2-(S-Glutathionyl)acetyl chloride <=> 2-(S-Glutathionyl)acetyl glutathione + H+ + Cl- in the cytosol. 2-(S-Glutathionyl)Acetyl-Chloride:Glutathione 2-(S-Glutathionyl)Acetyltransferase (EC 2.5.1.18), encoded by abs:AZOBR_p1130155 or sar:SAR0971.
- Chloroacetyl chloride + GSH <=> S-(2-Chloroacetyl)glutathione + H+ + Cl- in the cytosol. Chloroacetyl-Chloride:Glutathione S-Chloroacetyltransferase (EC 2.5.1.18), encoded by abs:AZOBR_p1130155 or sar:SAR0971.
- 1-Nitronaphthalene-5,6-oxide + GSH <=> 1-Nitro-5-hydroxy-6-glutathionyl-5,6-dihydronaphthalene in the cytosol. 1-Nitro-5-Hydroxy-6-Glutathionyl-5,6-Dihydronaphthalene Glutathione-Lyase (Epoxide-Forming) (EC 2.5.1.18), encoded by abs:AZOBR_p1130155 or sar:SAR0971.
- 1-Nitronaphthalene-7,8-oxide + GSH <=> 1-Nitro-7-hydroxy-8-glutathionyl-7,8-dihydronaphthalene in the cytosol. 1-Nitro-7-Hydroxy-8-Glutathionyl-7,8-Dihydronaphthalene Glutathione-Lyase (Epoxide-Forming) (EC 2.5.1.18), encoded by abs:AZOBR_p1130155 or sar:SAR0971.
- Bromobenzene-2,3-oxide + GSH <=> 2,3-Dihydro-2-S-glutathionyl-3-hydroxy bromobenzene in the cytosol. 2,3-Dihydro-2-S-Glutathionyl-3-Hydroxy Bromobenzene Glutathione-Lyase (Epoxide-Forming) (EC 2.5.1.18), encoded by abs:AZOBR_p1130155 or sar:SAR0971.
- Benzo[a]pyrene-cis-7,8-dihydrodiol + GSH <=> 7,8-Dihydro-7-hydroxy-8-S-glutathionyl-benzo[a]pyrene + H2O in the cytosol. 7,8-dihydro-7-hydroxy-8-S-glutathionyl-benzo[a]pyrene hydrolase (EC 2.5.1.18), encoded by abs:AZOBR_p1130155 or sar:SAR0971.
- (1S,2R)-Naphthalene epoxide + GSH <=> (1S)-Hydroxy-(2S)-glutathionyl-1,2-dihydronaphthalene in the cytosol. (1S)-Hydroxy-(2S)-Glutathionyl-1,2-Dihydronaphthalene Glutathione-Lyase (Epoxide-Forming) (EC 2.5.1.18), encoded by abs:AZOBR_p1130155 or sar:SAR0971.
- 2,2-Dichloroacetaldehyde + GSH <=> S-(2,2-Dichloro-1-hydroxy)ethyl glutathione in the cytosol. S-(2,2-Dichloro-1-Hydroxy)Ethyl-Glutathione 2,2-Dichloroacetaldehyde-Lyase (Glutathione-Forming) (EC 2.5.1.18), encoded by abs:AZOBR_p1130155 or sar:SAR0971.
- Benzo[a]pyrene-4,5-oxide + GSH <=> 4,5-Dihydro-4-hydroxy-5-S-glutathionyl-benzo[a]pyrene in the cytosol. 4,5-Dihydro-4-Hydroxy-5-S-Glutathionyl-Benzo[A]Pyrene Glutathione-Lyase (Epoxide-Forming) (EC 2.5.1.18), encoded by abs:AZOBR_p1130155 or sar:SAR0971.
- 2-Bromoacetaldehyde + GSH <=> HBr + S-(Formylmethyl)glutathione + H+ in the cytosol. 2-Bromoacetaldehyde:Glutathione S-(Formylmethyl)Transferase (EC 2.5.1.18), encoded by abs:AZOBR_p1130155 or sar:SAR0971.
- 1,2-Dibromoethane + GSH <=> Glutathione episulfonium ion + H+ + 2 HBr in the cytosol. 1,2-Dibromoethane:Glutathione Ethylenetransferase (EC 2.5.1.18), encoded by abs:AZOBR_p1130155 or sar:SAR0971.
- GSH + (1S,2R)-Naphthalene epoxide <=> (1R)-Glutathionyl-(2R)-hydroxy-1,2-dihydronaphthalene in the cytosol. (1R)-Glutathionyl-(2R)-Hydroxy-1,2-Dihydronaphthalene Glutathione-Lyase (Epoxide-Forming) (EC 2.5.1.18), encoded by abs:AZOBR_p1130155 or sar:SAR0971.
- Bromobenzene-3,4-oxide + GSH <=> 3,4-Dihydro-3-hydroxy-4-S-glutathionyl bromobenzene in the cytosol. 3,4-Dihydro-3-Hydroxy-4-S-Glutathionyl Bromobenzene Glutathione-Lyase (Epoxide-Forming) (EC 2.5.1.18), encoded by abs:AZOBR_p1130155 or sar:SAR0971.
- GSH + 1-Nitronaphthalene-5,6-oxide <=> 1-Nitro-5-glutathionyl-6-hydroxy-5,6-dihydronaphthalene in the cytosol. 1-Nitro-5-Glutathionyl-6-Hydroxy-5,6-Dihydronaphthalene Glutathione-Lyase (Epoxide-Forming) (EC 2.5.1.18), encoded by abs:AZOBR_p1130155 or sar:SAR0971.
- (1R,2S)-Naphthalene epoxide + GSH <=> (1R)-Hydroxy-(2R)-glutathionyl-1,2-dihydronaphthalene in the cytosol. (1R)-Hydroxy-(2R)-Glutathionyl-1,2-Dihydronaphthalene Glutathione-Lyase (Epoxide-Forming) (EC 2.5.1.18), encoded by abs:AZOBR_p1130155 or sar:SAR0971.
- GSH + 1-Nitronaphthalene-7,8-oxide <=> 1-Nitro-7-glutathionyl-8-hydroxy-7,8-dihydronaphthalene in the cytosol. 1-Nitro-7-Glutathionyl-8-Hydroxy-7,8-Dihydronaphthalene Glutathione-Lyase (Epoxide-Forming) (EC 2.5.1.18), encoded by abs:AZOBR_p1130155 or sar:SAR0971.
- Chloral hydrate + NADH + H+ <=> Trichloroethanol + H2O + NAD in the cytosol. Trichloroethanol:NAD+ oxidoreductase (EC 1.1.1.1), encoded by reh:H16_B1699 or ene:ENT_01630 or slg:SLGD_02225 or thl:TEH_10190.

Genes: abs:AZOBR_p1130155, sar:SAR0971, reh:H16_B1699, ene:ENT_01630, slg:SLGD_02225, thl:TEH_10190